MapMan bin: Protein homeostasis > ubiquitin-proteasome system > ubiquitin-fold protein conjugation > Cullin-based ubiquitylation complexes
Species: Salvia bowleyana
Database: MapMan bin assignment (PLAZA 5.0)
Identifier: 19.2.2.8
Parent bin: Protein homeostasis > ubiquitin-proteasome system > ubiquitin-fold protein conjugation
Child terms with annotated genes: Protein homeostasis > ubiquitin-proteasome system > ubiquitin-fold protein conjugation > Cullin-based ubiquitylation complexes > SKP1-CUL1-FBX (SCF) E3 ubiquitin ligase complexes (131); Protein homeostasis > ubiquitin-proteasome system > ubiquitin-fold protein conjugation > Cullin-based ubiquitylation complexes > CUL3-BTB E3 ubiquitin ligase complexes (19); Protein homeostasis > ubiquitin-proteasome system > ubiquitin-fold protein conjugation > Cullin-based ubiquitylation complexes > CUL4-DDB1 E3 ubiquitin ligase complexes (9)

Protein homeostasis > ubiquitin-proteasome system > ubiquitin-fold protein conjugation > Cullin-based ubiquitylation complexes > SKP1-CUL1-FBX (SCF) E3 ubiquitin ligase complexes (131):
SalBow3G1305 SalBow8G4584 SalBow1G3667 SalBow1G2832 SalBow1G5415 SalBow3G3938 SalBow1G8211 SalBow1G3094 SalBow3G4058 SalBow1G5731 SalBow5G1249 SalBow2G1315 SalBow1G2845 SalBow8G1727 SalBow1G0100 SalBow1G4513 SalBow1G7853 SalBow7G3915 SalBow2G0242 SalBow4G0613 SalBow1G2862 SalBow3G2958 SalBow6G3516 SalBow5G4204 SalBow1G7020
SalBow6G6401 SalBow1G4331 SalBow7G0086 SalBow1G6898 SalBow7G4817 SalBow8G2781 SalBow1G4045 SalBow5G0035 SalBow3G2442 SalBow6G6060 SalBow6G3961 SalBow1G7538 SalBow8G4571 SalBow1G7568 SalBow6G6542 SalBow7G2939 SalBow4G3183 SalBow5G2266 SalBow8G0466 SalBow6G2400 SalBow4G3315 SalBow3G1676 SalBow1G1017 SalBow1G6074 SalBow1G2982
SalBow1G2571 SalBow3G1445 SalBow2G0444 SalBow6G2559 SalBow5G1720 SalBow6G1506 SalBow6G5963 SalBow5G2291 SalBow7G2037 SalBow1G1887 SalBow1G3974 SalBow8G4721 SalBow1G1428 SalBow1G2753 SalBow8G4972 SalBow5G1949 SalBow1G1805 SalBow7G4283 SalBow4G0711 SalBow3G0227 SalBow5G4349 SalBow6G3419 SalBow1G4311 SalBow8G4484 SalBow4G0878
SalBow3G0698 SalBow7G0637 SalBow6G0140 SalBow3G4130 SalBow3G0903 SalBow1G0013 SalBow1G3947 SalBow3G0457 SalBow5G1330 SalBow6G1255 SalBow5G5642 SalBow4G1034 SalBow3G3815 SalBow1G1522 SalBow1G0678 SalBow4G2143 SalBow8G5618 SalBow1G3204 SalBow5G5218 SalBow8G1506 SalBow6G2067 SalBow5G5277 SalBow6G4571 SalBow5G2881 SalBow8G4267
SalBow6G2994 SalBow8G5130 SalBow8G5646 SalBow3G0162 SalBow6G7265 SalBow1G0360 SalBow5G3486 SalBow1G7852 SalBow6G4842 SalBow3G0907 SalBow1G7289 SalBow7G3016 SalBow1G6609 SalBow7G3359 SalBow1G5644 SalBow1G8332 SalBow4G3067 SalBow6G5777 SalBow1G4747 SalBow1G2751 SalBow4G2763 SalBow1G6638 SalBow7G4561 SalBow4G0206 SalBow1G2111
SalBow5G0213 SalBow1G3631 SalBow5G2315 SalBow1G8633 SalBow1G6835 SalBow8G3243

Protein homeostasis > ubiquitin-proteasome system > ubiquitin-fold protein conjugation > Cullin-based ubiquitylation complexes > CUL3-BTB E3 ubiquitin ligase complexes (19):
- SalBow5G0766
- SalBow6G0164
- SalBow6G0773
- SalBow3G1400
- SalBow8G5561
- SalBow6G5588
- SalBow3G2502
- SalBow5G2705
- SalBow2G0926
- SalBow8G4305
- SalBow8G1367
- SalBow6G1523
- SalBow6G1060
- SalBow4G0095
- SalBow3G0836
- SalBow5G1297
- SalBow5G2476
- SalBow2G1386
- SalBow6G3194

Protein homeostasis > ubiquitin-proteasome system > ubiquitin-fold protein conjugation > Cullin-based ubiquitylation complexes > CUL4-DDB1 E3 ubiquitin ligase complexes (9):
SalBow1G8665 SalBow3G0737 SalBow3G0887 SalBow4G1671 SalBow5G2916 SalBow7G1096 SalBow7G3730 SalBow8G0777 SalBow8G3076
